MapMan bin: Phytohormone action > signalling peptides > NCRP (non-cysteine-rich-peptide) category > phytosulfokine activity > pythosulfokine precursor polypeptide (PSK)
Species: Lolium perenne
Database: MapMan bin assignment (PLAZA 5.0)
Identifier: 11.10.1.2.1
Parent bin: Phytohormone action > signalling peptides > NCRP (non-cysteine-rich-peptide) category > phytosulfokine activity

Genes assigned to this bin (6):
V3.Lp_chr5_0G7780 V3.Lp_chr4_0G24098 V3.Lp_chr7_0.1G9862 V3.Lp_chr2_0G12372 V3.Lp_chr5_0G7776 V3.Lp_chr4_0G15418
